Carbon fixation pathways in prokaryotes - Nocardia yunnanensis
KEGG pathway nyu00720
Organism: Nocardia yunnanensis (Prokaryotes > Bacteria > Actinomycetota > Nocardia)
Derived from the reference map by orthology, which does not show that the pathway is active here.
Class: Metabolism > Energy metabolism

Carbon fixation is an important pathway for autotrophs living in various environments. Plants and cyanobacteria fix CO2 as organic compounds using solar energy mainly by the reductive pentose phosphate cycle (also called Calvin cycle, Calvin-Benson cycle, or Calvin-Benson-Bassham cycle). There are, at least, five additional carbon fixation pathways known to exist in autotrophic bacteria and archaea, which differ in reducing compounds, energy source, and oxygen sensitivity of enzymes. (i) The reductive citric acid cycle (Arnon-Buchanan cycle) is found in microaerophiles and anaerobes, such as green sulfur bacteria. In one complete turn of this cycle, four molecules of CO2 are fixed by the enzymes that are sensitive to oxygen, resulting in the production of one molecule of oxaloacetate, which is itself an intermediate of the cycle. (ii) The reductive acetyl-CoA pathway (Wood-Ljungdahl pathway) is found in strictly anaerobic bacteria and archaea (Proteobacteria, Planctomycetes, Spirochaetes, and Euryarchaeota), some of which are methane-forming. A bifunctional enzyme, carbon monoxide dehydrogenase/acetyl-CoA synthase, catalyzes the reactions from CO2 to CO and from CO2 to a methyl group, and then to generate acetyl-CoA. (iii) The 3-hydroxypropionate bicycle is found in some green non-sulphur bacteria of the family Chloroflexaceae. In one complete turn of this bicycle, three molecules of bicarbonate are converted into one molecule of pyruvate. In addition, this bicycle provides the secondary benefit of useful intermediates for biosynthesis: acetyl-CoA, glyoxylate, and succinyl-CoA. (iv) The hydroxypropionate-hydroxybutyrate cycle is found in aerobic Crenarchaeota, Acidianus, Metallosphaera, and Sulfolobales. Some of the intermediates and the carboxylation reactions are the same as in the 3-hydroxypropionate bicycle. One complete turn of this cycle generates two molecules of acetyl-CoA, one of which is reutilized in the the cycle and the other is removed for cell material biosynthesis. (v) The dicarboxylate-hydroxybutyrate cycle was named after its intermediates: succinate (a kind of dicarboxylate) and hydroxybutyrate. This cycle has been found only in Ignicoccus hospitals, a strictly anaerobic hyperthermophilic archaea. Recent genome study suggests that this cycle may exist in Desulfurococcales (to which Ignicoccus belongs) and Thermoproteales (a taxon close to the origin of archaea). The first half of the cycle, from acetyl-CoA to succinate-CoA, corresponds to the reductive citric acid cycle and the latter half of the cycle, from succinate-CoA to two molecules of acetyl-CoA, corresponds to the hydroxypropionate-hydroxybutyrate cycle.

Phosphate acetyltransferase-acetate kinase pathway, acetyl-CoA => acetate (module M00579, complete in this genome):
Step 1: Acetyl-CoA <=> Acetyl phosphate. Acetyl-CoA + Orthophosphate <=> CoA + Acetyl phosphate (R00230, EC 2.3.1.8). Catalysed by phosphate acetyltransferase: D7D52_29095.
Step 2: Acetyl phosphate <=> Acetate. ATP + Acetate <=> ADP + Acetyl phosphate (R00315, EC 2.7.2.1). Catalysed by acetate kinase: D7D52_29100.

Reductive citrate cycle (Arnon-Buchanan cycle) (module M00173, partly present):
Step 1: Acetyl-CoA => Pyruvate. 2 Reduced ferredoxin + Acetyl-CoA + CO2 + 2 H+ <=> 2 Oxidized ferredoxin + Pyruvate + CoA (R01196, EC 1.2.7.11). Catalysed by 2-oxoglutarate/2-oxoacid ferredoxin oxidoreductase subunit alpha: D7D52_11595; 2-oxoglutarate/2-oxoacid ferredoxin oxidoreductase subunit beta: D7D52_11600.
Step 2: Pyruvate => Phosphoenolpyruvate. ATP + Pyruvate + H2O <=> AMP + Phosphoenolpyruvate + Orthophosphate (R00199, EC 2.7.9.2). Catalysed by pyruvate, water dikinase: D7D52_08075.
Step 3: Phosphoenolpyruvate => Oxaloacetate. Orthophosphate + Oxaloacetate <=> H2O + Phosphoenolpyruvate + CO2 (R00345, EC 4.1.1.31). Catalysed by phosphoenolpyruvate carboxylase: D7D52_27115.
- Alternative to steps 2-3: Pyruvate => Oxaloacetate. ATP + Pyruvate + HCO3- <=> ADP + Orthophosphate + Oxaloacetate (R00344, EC 6.4.1.1). Catalysed by pyruvate carboxylase: D7D52_16385.
Step 4: Oxaloacetate => (S)-Malate. (S)-Malate + NAD+ <=> Oxaloacetate + NADH + H+ (R00342, EC 1.1.1.37). Catalysed by malate dehydrogenase: D7D52_11560.
Step 5: (S)-Malate <=> Fumarate. (S)-Malate <=> Fumarate + H2O (R01082, EC 4.2.1.2). Catalysed by fumarate hydratase, class I: D7D52_08595; fumarate hydratase, class II: D7D52_01615.
Step 6: Fumarate <=> Succinate. Quinone + Succinate <=> Hydroquinone + Fumarate (R02164, EC 1.3.5.1). Catalysed by succinate dehydrogenase flavoprotein subunit: D7D52_09640, D7D52_12735, D7D52_15640; succinate dehydrogenase iron-sulfur subunit: D7D52_09635, D7D52_12740, D7D52_15645; succinate dehydrogenase cytochrome b subunit: D7D52_09645, sdhC (D7D52_15630); succinate dehydrogenase membrane anchor subunit: D7D52_15635.
Step 7: Succinate => Succinyl-CoA. ATP + Succinate + CoA <=> ADP + Orthophosphate + Succinyl-CoA (R00405, EC 6.2.1.5). Catalysed by succinyl-CoA synthetase alpha subunit: sucD (D7D52_03110); succinyl-CoA synthetase beta subunit: D7D52_03115.
Step 8: Succinyl-CoA => 2-Oxoglutarate. 2 Reduced ferredoxin + Succinyl-CoA + CO2 + 2 H+ <=> 2 Oxidized ferredoxin + 2-Oxoglutarate + CoA (R01197, EC 1.2.7.11, 1.2.7.3). Catalysed by 2-oxoglutarate/2-oxoacid ferredoxin oxidoreductase subunit alpha: D7D52_11595; 2-oxoglutarate/2-oxoacid ferredoxin oxidoreductase subunit beta: D7D52_11600.
Step 9: 2-Oxoglutarate => Isocitrate. Isocitrate + NADP+ <=> 2-Oxoglutarate + CO2 + NADPH + H+ (R00267, EC 1.1.1.42). Catalysed by isocitrate dehydrogenase: D7D52_15800.
Step 10: Isocitrate => cis-Aconitate. Isocitrate <=> cis-Aconitate + H2O (R01900, EC 4.2.1.3). Catalysed by aconitate hydratase A / 2-methylisocitrate dehydratase: D7D52_18060.
Step 11: cis-Aconitate => Citrate. Citrate <=> cis-Aconitate + H2O (R01325, EC 4.2.1.3). Catalysed by aconitate hydratase A / 2-methylisocitrate dehydratase: D7D52_18060.
Step 12: Citrate => (3S)-Citryl-CoA. Reaction R01322. No gene is listed for this step.
Step 13: (3S)-Citryl-CoA => Oxaloacetate + Acetyl-CoA. Reaction R00354. No gene is listed for this step.

Further reactions:
- (S)-Methylmalonyl-CoA => (R)-Methylmalonyl-CoA. (R)-Methylmalonyl-CoA <=> (S)-Methylmalonyl-CoA (R02765, EC 5.1.99.1). Catalysed by methylmalonyl-CoA/ethylmalonyl-CoA epimerase: mce (D7D52_11270).
- (R)-Methylmalonyl-CoA <=> Succinyl-CoA (R00833, EC 5.4.99.2). Catalysed by methylmalonyl-CoA mutase: D7D52_17800, D7D52_17805.
- Acetoacetyl-CoA => Acetyl-CoA. 2 Acetyl-CoA <=> CoA + Acetoacetyl-CoA (R00238, EC 2.3.1.9). Catalysed by acetyl-CoA C-acetyltransferase: D7D52_01925, D7D52_04695, D7D52_11265, D7D52_12725, D7D52_20020, D7D52_21470, D7D52_28975, D7D52_33380, D7D52_33390.
- 10-Formyltetrahydrofolate => 5,10-Methenyltetrahydrofolate. 5,10-Methenyltetrahydrofolate + H2O <=> 10-Formyltetrahydrofolate + H+ (R01655, EC 3.5.4.9). Catalysed by methylenetetrahydrofolate dehydrogenase (NADP+) / methenyltetrahydrofolate cyclohydrolase: D7D52_08535; methenyltetrahydrofolate cyclohydrolase: D7D52_08545.
- 5,10-Methenyltetrahydrofolate => 5,10-Methylenetetrahydrofolate. 5,10-Methylenetetrahydrofolate + NADP+ <=> 5,10-Methenyltetrahydrofolate + NADPH (R01220, EC 1.5.1.5). Catalysed by methylenetetrahydrofolate dehydrogenase (NADP+) / methenyltetrahydrofolate cyclohydrolase: D7D52_08535.
- 5,10-Methylenetetrahydrofolate => 5-Methyltetrahydrofolate. 5-Methyltetrahydrofolate + NAD+ <=> 5,10-Methylenetetrahydrofolate + NADH + H+ (R07168, EC 1.5.1.54). Catalysed by methylenetetrahydrofolate reductase (NADH): D7D52_18920.
- Acetate => Acetyl-CoA. ATP + Acetate + CoA <=> AMP + Diphosphate + Acetyl-CoA (R00235, EC 6.2.1.1). Catalysed by acetyl-CoA synthetase: acs (D7D52_03830), D7D52_34550.

Modules complete in this genome:
- Phosphate acetyltransferase-acetate kinase pathway, acetyl-CoA => acetate (M00579)
